Chorismate biosynthesis in Chryseobacterium formosense

Class: Metabolic intermediate biosynthesis. Proteins placed by automatic annotation (unreviewed entries).

Sub-pathway: chorismate from D-erythrose 4-phosphate and phosphoenolpyruvate
Step 3 of 7: 3-dehydroquinate dehydratase (EC 4.2.1.10). Genes: aroQ (IX39_14865, A0A085Z2N8)
  3-dehydroquinate = 3-dehydroshikimate + H2O [RHEA:21096]
Step 5 of 7: shikimate kinase (EC 2.7.1.71). Genes: aroK (IX39_05305, A0A085Z6M1)
  shikimate + ATP = 3-phosphoshikimate + ADP + H(+) [RHEA:13121]
Step 6 of 7: 3-phosphoshikimate 1-carboxyvinyltransferase (EC 2.5.1.19). Genes: IX39_17895 (A0A085YZP0)
  3-phosphoshikimate + phosphoenolpyruvate = 5-O-(1-carboxyvinyl)-3-phosphoshikimate + phosphate [RHEA:21256]
Step 7 of 7: chorismate synthase (EC 4.2.3.5). Genes: aroC (IX39_02135, A0A085Z4X4)
  5-O-(1-carboxyvinyl)-3-phosphoshikimate = chorismate + phosphate [RHEA:21020]
